Organism: Brassica oleracea
Source: MapMan bin assignment (PLAZA 5.0)

Genes assigned to this bin (26):
BolC1t00634H, BolC1t04587H, BolC2t06542H, BolC2t07081H, BolC2t08850H, BolC2t09042H, BolC2t09254H, BolC3t14623H, BolC3t19897H, BolC3t21027H, BolC4t23009H, BolC4t27859H, BolC5t30286H, BolC5t30457H, BolC5t31621H, BolC5t33579H, BolC6t38419H, BolC6t38720H, BolC6t39537H, BolC6t39933H, BolC8t49421H, BolC8t49545H, BolC8t51833H, BolC8t51937H, BolC9t58389H,
BolC9t59226H

MapMan bin: RNA biosynthesis > transcriptional regulation > transcription factor (TIFY)
Identifier: 15.5.43
Parent bin: RNA biosynthesis > transcriptional regulation
